GDP-L-fucose biosynthesis via de novo pathway in Ignelater luminosus

Class: Nucleotide-sugar biosynthesis. Proteins placed by automatic annotation (unreviewed entries).

Other members. Genes: ILUMI_26824 (A0A8K0C422), ILUMI_09827 (A0A8K0CZ98), ILUMI_06337 (A0A8K0GCP2)
